# Polyketide sugar unit biosynthesis - Pseudomonas knackmussii
KEGG pathway pkc00523
Organism: Pseudomonas knackmussii (Prokaryotes > Bacteria > other Gammaproteobacteria > Pseudomonas)
Derived from the reference map by orthology, which does not show that the pathway is active here.
Class: Metabolism > Metabolism of terpenoids and polyketides

dTDP-L-Rha biosynthesis, Glc-1P => dTDP-L-Rha (module M00793, complete in this genome)
(1) D-Glucose 1-phosphate => dTDP-glucose. dTTP + D-Glucose 1-phosphate <=> Diphosphate + dTDP-glucose (R02328, EC 2.7.7.24). Catalysed by glucose-1-phosphate thymidylyltransferase: rmlA (PKB_5500).
(2) dTDP-glucose => dTDP-4-oxo-6-deoxy-D-glucose. dTDP-glucose <=> dTDP-4-oxo-6-deoxy-D-glucose + H2O (R06513, EC 4.2.1.46). Catalysed by dTDP-glucose 4,6-dehydratase: rfbb3 (PKB_5498).
(3) dTDP-4-oxo-6-deoxy-D-glucose <=> dTDP-4-dehydro-beta-L-rhamnose (R06514, EC 5.1.3.13). Catalysed by dTDP-4-dehydrorhamnose 3,5-epimerase: rmlC (PKB_5501).
(4) dTDP-4-dehydro-beta-L-rhamnose => dTDP-L-rhamnose. dTDP-L-rhamnose + NADP+ <=> dTDP-4-dehydro-beta-L-rhamnose + NADPH + H+ (R02777, EC 1.1.1.133). Catalysed by dTDP-4-dehydrorhamnose reductase: PKB_0676, rfbD (PKB_5499).

Modules complete in this genome
* dTDP-L-Rha biosynthesis, Glc-1P => dTDP-L-Rha (M00793)
